Organism: Siculibacillus lacustris. Proteins placed by automatic annotation (unreviewed entries).

Sub-pathway: 5-aminolevulinate from glycine
Step 1 of 1: 5-aminolevulinate synthase (EC 2.3.1.37). Genes: hemA (EYW49_12000, A0A4Q9VPN2)
  succinyl-CoA + glycine + H(+) = 5-aminolevulinate + CO2 + CoA [RHEA:12921]

Sub-pathway: coproporphyrinogen-III from 5-aminolevulinate
Step 1 of 4: porphobilinogen synthase (EC 4.2.1.24). Genes: hemB (EYW49_05590, A0A4Q9VVN6)
  2 5-aminolevulinate = porphobilinogen + 2 H2O + H(+) [RHEA:24064]
Step 2 of 4: hydroxymethylbilane synthase (EC 2.5.1.61). Genes: hemC (EYW49_14535, A0A4Q9VNG6)
  4 porphobilinogen + H2O = hydroxymethylbilane + 4 NH4(+) [RHEA:13185]
Step 3 of 4: uroporphyrinogen-III synthase (EC 4.2.1.75). Genes: EYW49_14540 (A0A4Q9VLF5)
  hydroxymethylbilane = uroporphyrinogen III + H2O [RHEA:18965]
Step 4 of 4: uroporphyrinogen decarboxylase (EC 4.1.1.37). Genes: hemE (EYW49_15505, A0A4Q9VMF5)
  uroporphyrinogen III + 4 H(+) = coproporphyrinogen III + 4 CO2 [RHEA:19865]

Sub-pathway: protoporphyrinogen-IX from coproporphyrinogen-III (AdoMet route)
Step 1 of 1: coproporphyrinogen dehydrogenase (EC 1.3.98.3). Genes: hemN (EYW49_11955, A0A4Q9VPS7)
  coproporphyrinogen III + 2 S-adenosyl-L-methionine = protoporphyrinogen IX + 2 5'-deoxyadenosine + 2 L-methionine + 2 CO2 [RHEA:15425]

Sub-pathway: protoporphyrinogen-IX from coproporphyrinogen-III (O2 route)
Step 1 of 1: coproporphyrinogen oxidase (EC 1.3.3.3). Genes: hemF (EYW49_17750, A0A4Q9VI57)
  coproporphyrinogen III + O2 + 2 H(+) = protoporphyrinogen IX + 2 CO2 + 2 H2O [RHEA:18257]

Sub-pathway: protoporphyrin-IX from protoporphyrinogen-IX
Step 1 of 1. Genes: hemJ (EYW49_15510, A0A4Q9VMC0)
  protoporphyrinogen IX + 3 A = protoporphyrin IX + 3 AH2 [RHEA:62000]

Pathway: protoporphyrin-IX biosynthesis (porphyrin-containing compound metabolism) in Siculibacillus lacustris.
